Heme biosynthesis in Candidatus Heimdallarchaeum endolithica

Genome GCA_021513715.1 (Asgardarchaeota); 2 of 14 orthologous groups present.

- GlnS, Glutamyl-tRNA synthetase (COG0008; EC 6.1.1.17): K9W46_05185 (UJG44574.1, 647 aa), K9W46_06870 (UJG44898.1, 555 aa)
- HemE, Uroporphyrinogen-III decarboxylase (COG0407; EC 4.1.1.37): K9W46_11870 (UJG43058.1, 330 aa)
Not found in this genome: HemA (COG0373), HemL (COG0001), HemB (COG0113), HemC (COG0181), HemD (COG1587), HemF (COG0408), HemN (COG0635), FldA (COG0716), HemY (COG1232), HemJ (COG1981), HemH (COG0276), CysG2 (COG1648)
